Carnitine biosynthesis in Cyphellophora europaea CBS 101466

Class: Amine and polyamine biosynthesis. Proteins placed by automatic annotation (unreviewed entries).

Member: trimethyllysine dioxygenase (EC 1.14.11.8). Genes: HMPREF1541_01226 (W2SE80)
  N(6),N(6),N(6)-trimethyl-L-lysine + 2-oxoglutarate + O2 = (3S)-3-hydroxy-N(6),N(6),N(6)-trimethyl-L-lysine + succinate + CO2 [RHEA:14181]
